Clusters of the STRING functional association network
Organism: Tsukamurella tyrosinosolvens

Mixed, incl. Antibiotic resistance, and FAD-binding domain: SEC08393.1, SEC08427.1, SEC08464.1, SEC11112.1, SEC11147.1, vgb, SED53167.1
Mixed, incl. Xaa-Pro dipeptidyl-peptidase-like domain, and Fido domain: SEC20079.1, SEC20128.1, SEC20168.1, SED26892.1, SED26923.1
Mixed, incl. Helicase HerA, central domain, and Imidazolonepropionase activity: SEC05321.1, SEC05362.1, SED32601.1, SED32636.1, SED32671.1, vapC-6, SED32882.1, SED32917.1, SED32952.1, SED32974.1
Mixed, incl. Helicase HerA, central domain, and Bacterial antitoxin of type II TA system, VapB: vapC-6, SED32882.1, SED32917.1, SED32952.1, SED32974.1
Mixed, incl. FAD-NAD(P)-binding, and Response to iron ion: SEB30002.1, SEB30014.1, SEB30024.1, SEB30034.1, SEB30058.1, SEB30070.1, SEB30078.1
Mixed, incl. Pyridoxamine 5-phosphate oxidase-related, and Transcription regulator HTH, GntR: SEB84528.1, SEB84564.1, SED08978.1, SED09014.1, SED09045.1, SED60498.1, SED60540.1
Mixed, incl. Peptidase M23, and Export across plasma membrane: SEC33531.1, SEC33577.1, SEC33620.1, SEC33658.1, SEC33715.1, SEC33752.1
Mixed, incl. Recombinase, conserved site, and Protein of unknown function DUF2637: SEB29495.1, SEB29507.1, SEB29521.1, SEB29533.1, SEB29546.1, SEB29557.1
Mixed, incl. Ubiquinone and other terpenoid-quinone biosynthesis, and Protein of unknown function DUF3349: menA, SEB85350.1, SEB85389.1, SEB85430.1, SEB85456.1, SEB85496.1, SEB85540.1, SEB85584.1, SEB85618.1, SEB85657.1, SEB85701.1, SEB85748.1, menB, menC, SEB86370.1, SEB86445.1, SEB86491.1, menD, SEB86671.1, menG, SEB86809.1, SEB87251.1, SEB87288.1, SEB87326.1, SEB87368.1, SEB87400.1, SEB87438.1, SEC07661.1, SEC85525.1, SEC87009.1, SEC99430.1, SED15762.1, SED42052.1, SED62275.1
Mixed, incl. Ubiquinone and other terpenoid-quinone biosynthesis, and AbrB family: menA, SEB85350.1, SEB85618.1, SEB85657.1, SEB85701.1, SEB85748.1, menB, menC, SEB86370.1, SEB86445.1, SEB86491.1, menD, SEB86671.1, menG, SEB86809.1, SEC07661.1, SEC85525.1, SEC87009.1, SED42052.1, SED62275.1
Ubiquinone and other terpenoid-quinone biosynthesis, and Histidine triad (HIT) protein: menA, SEB85350.1, SEB85618.1, SEB85657.1, SEB85701.1, SEB85748.1, menB, menC, menD, SEC85525.1, SED42052.1
Menaquinone metabolic process: SEB85350.1, menB, menC, menD, SED42052.1
Mixed, incl. AbrB family, and Peptidase family M48: SEB86370.1, SEB86445.1, SEB86491.1, SEB86671.1, SEB86809.1
Mixed, incl. Protein of unknown function DUF3349, and Bacterial transcriptional activator domain: SEB85389.1, SEB85430.1, SEB85456.1, SEB85496.1, SEB85540.1, SEB85584.1, SEB87251.1, SEB87288.1, SEB87326.1, SEB87368.1, SEB87400.1, SEB87438.1, SEC99430.1, SED15762.1
Mixed, incl. Protein of unknown function DUF3349, and Bacterial transcriptional activator domain: SEB85389.1, SEB85430.1, SEB85456.1, SEB85496.1, SEB85540.1, SEB85584.1
Mixed, incl. Negative regulation of cell division, and Cellular polysaccharide biosynthetic process: SEB87251.1, SEB87288.1, SEB87326.1, SEB87368.1, SEB87400.1, SEB87438.1
Mixed, incl. Triglyceride catabolic process, and De novo CTP biosynthetic process: SEC34188.1, SEC34223.1, SEC34262.1, pyrH, frr
Mixed, incl. Iron-sulfur cluster assembly, and Aminotransferase class-V, pyridoxal-phosphate binding site: SEB31568.1, SEB31579.1, SEB31589.1, SEB78102.1, SEB78149.1, SEB78213.1, SEB78276.1, SEB78343.1, SEB78414.1, SEB78450.1, SEC96457.1, SEC96520.1, SEC96576.1, SEC96631.1, SEC96692.1, SEC96752.1, SEC96811.1, SEC96864.1, SEC96936.1, SEC97000.1, SEC97048.1, SEC97115.1, SED06433.1, SED15542.1, SED16775.1, SED16804.1, mnmA, SED16906.1, SED16943.1, SED16972.1, SED17044.1, SED17076.1
Mixed, incl. Iron-sulfur cluster assembly, and MarR family: SEC96457.1, SEC96520.1, SEC96576.1, SEC96631.1, SEC96692.1, SEC96752.1, SEC96811.1, SEC96864.1, SEC96936.1, SEC97000.1, SEC97048.1, SEC97115.1, SED06433.1, SED15542.1, SED16775.1, SED16804.1, mnmA, SED16906.1, SED16943.1, SED16972.1, SED17044.1, SED17076.1
Mixed, incl. SUF system FeS cluster assembly, SufBD, and Cysteine desulfurase: SEC96457.1, SEC96576.1, SEC96631.1, SEC96692.1, SEC96752.1, SEC96811.1, SEC96864.1, SEC96936.1, SEC97000.1, SEC97048.1, SEC97115.1
SUF system FeS cluster assembly, SufBD, and Cysteine desulfurase: SEC96457.1, SEC96576.1, SEC96631.1, SEC96692.1, SEC96752.1
Mixed, incl. Cobaltochelatase activity, and ABC transporter, permease protein DrrB/DrrC: SEC96864.1, SEC96936.1, SEC97000.1, SEC97048.1, SEC97115.1
Mixed, incl. Ammonia transport, and Acetyltransferase (GNAT) domain: SED16775.1, SED16804.1, mnmA, SED16943.1, SED16972.1
Mixed, incl. Fungal trichothecene efflux pump (TRI12), and Aminotransferase class-V, pyridoxal-phosphate binding site: SEB78149.1, SEB78213.1, SEB78276.1, SEB78343.1, SEB78414.1, SEB78450.1
Porphyrin and chlorophyll metabolism, and Nitrogen metabolism: SEB30220.1, SEB30230.1, SEB30238.1, SEB30247.1, SEB64256.1, SEB94025.1, SEC15083.1, SEC20614.1, SEC20663.1, SEC20699.1, SEC20744.1, SEC20811.1, SEC20851.1, SEC26191.1, SEC26232.1, cobQ, SEC35364.1, SEC35408.1, SEC35496.1, SEC35537.1, SEC35574.1, cobB-3, SEC35653.1, SEC35697.1, SEC57454.1, SEC57497.1, SEC57533.1, SEC57850.1, CobH, SEC57936.1, SEC58252.1, cobT, cobS, cobD, SED11255.1, SED22298.1
Porphyrin and chlorophyll metabolism, and Nitrogen metabolism: SEB64256.1, SEB94025.1, SEC15083.1, SEC20614.1, SEC20663.1, SEC20699.1, SEC20744.1, SEC20811.1, SEC20851.1, cobQ, SEC35364.1, SEC35408.1, SEC35496.1, SEC35537.1, SEC35574.1, cobB-3, SEC35653.1, SEC35697.1, SEC57454.1, SEC57497.1, SEC57533.1, SEC57850.1, CobH, SEC57936.1, SEC58252.1, cobT, cobS, cobD, SED11255.1, SED22298.1
Cobalamin metabolic process, and ChlI/MoxR, AAA lid domain: SEB64256.1, SEB94025.1, SEC15083.1, cobQ, SEC35364.1, SEC35408.1, SEC35496.1, SEC35537.1, SEC35574.1, cobB-3, SEC35653.1, SEC57454.1, SEC57497.1, SEC57533.1, SEC57850.1, CobH, SEC57936.1, SEC58252.1, cobT, cobS, cobD
Cobalamin metabolic process: SEB94025.1, SEC15083.1, cobQ, SEC35574.1, cobB-3, SEC57454.1, SEC57497.1, SEC57533.1, SEC57850.1, CobH, SEC57936.1, SEC58252.1, cobS, cobD
Cobalamin transport, and cob(I)yrinic acid a,c-diamide adenosyltransferase activity: SEC15083.1, cobQ, SEC35574.1, cobB-3, SEC58252.1, cobD
Tetrapyrrole methylase, and Nitrite/Sulfite reductase ferredoxin-like domain: SEB94025.1, SEC57454.1, SEC57497.1, SEC57533.1, SEC57850.1, CobH, SEC57936.1
Mixed, incl. ChlI/MoxR, AAA lid domain, and Amino sugar biosynthetic process: SEC35364.1, SEC35408.1, SEC35496.1, SEC35537.1, SEC35653.1
Mixed, incl. CbiX, and Nitrite reductase activity: SEC20663.1, SEC20699.1, SEC20744.1, SEC20811.1, SEC20851.1, SEC35697.1, SED11255.1, SED22298.1
Cobalt transport protein, and ABC transporter, CbiO/EcfA subunit: SEB30220.1, SEB30230.1, SEB30238.1, SEB30247.1, SEC26191.1, SEC26232.1
Mixed, incl. Heme biosynthetic process, and Cytochrome complex assembly: SEB30588.1, SEB30597.1, lnt, SEB30614.1, SEB30624.1, SEB30634.1, SEB30666.1, SEB30679.1, hemA, hemC, SEB83836.1, SEB83881.1, SEB83917.1, SEB83955.1, SEB84643.1, SEB84711.1, SEB84753.1, hemL, SEB84833.1, SEB84870.1, SEB84912.1, SEB84947.1, SEB84983.1, hemE, SEC43537.1, SEC43570.1, hemH, SED55184.1, SED55217.1
Mixed, incl. Heme biosynthetic process, and Cytochrome complex assembly: hemA, hemC, SEB83836.1, SEB83881.1, SEB83917.1, SEB83955.1, SEB84643.1, SEB84711.1, SEB84753.1, hemL, SEB84833.1, SEB84870.1, SEB84912.1, SEB84947.1, SEB84983.1, hemE, SEC43537.1, SEC43570.1, hemH, SED55184.1, SED55217.1
Mixed, incl. Cytochrome complex assembly, and Redoxin: SEB84643.1, SEB84711.1, SEB84753.1, hemL, SEB84833.1, SEB84870.1, SEB84912.1, SEB84947.1, SEB84983.1, SED55184.1, SED55217.1
Cytochrome complex assembly, and glutamate-1-semialdehyde 2,1-aminomutase activity: hemL, SEB84833.1, SEB84870.1, SEB84912.1, SEB84947.1, SEB84983.1
Mixed, incl. K homology domain-like, alpha/beta, and Nucleoid: SEB31874.1, SEB31883.1, SEB31893.1, SEB31901.1, rsmG, SEB31929.1, SEB31950.1, rnpA, SEB79849.1, SEC32399.1, SED13162.1, SED53233.1, SED53311.1, SED53370.1
Heme biosynthetic process, and Uroporphyrinogen-III synthase HemD: hemA, hemC, SEB83836.1, SEB83881.1, SEB83917.1, SEB83955.1, hemE, SEC43537.1, SEC43570.1, hemH
Porphyrin biosynthesis, and Uroporphyrinogen-III synthase HemD: hemA, hemC, SEB83836.1, SEB83881.1, SEB83955.1
